Organism: Secale cereale
Source: MapMan bin assignment (PLAZA 5.0)

SOS (Salt Overly Sensitive) signalling pathway (8):
GWHGASIY013059, GWHGASIY003727, GWHGASIY024608, GWHGASIY016607, GWHGASIY040207, GWHGASIY003448, GWHGASIY041774, GWHGASIY012575

Gibberellin-abscisic acid signalling pathways crosstalk (3):
GWHGASIY015345, GWHGASIY018341, GWHGASIY026714

MapMan bin: External stimuli response > salinity
Identifier: 26.6
Parent bin: External stimuli response
Child terms with annotated genes: External stimuli response > salinity > SOS (Salt Overly Sensitive) signalling pathway (8); External stimuli response > salinity > gibberellin-abscisic acid signalling pathways crosstalk (3)
